Cysteine biosynthesis in Salinimicrobium tongyeongense HN-2-9-2

Genome GCF_026109735.1 (Bacteroidota); 6 of 8 orthologous groups present.

- CysN, Sulfate adenylyltransferase large subunit (COG2895; EC 2.7.7.4): JRG66_RS01180 (WP_265163916.1, 418 aa)
  sulfate + ATP + H(+) = adenosine 5'-phosphosulfate + diphosphate
- CysC, Adenylylsulfate kinase (COG0529; EC 2.7.1.25): JRG66_RS01195 (WP_265163919.1, 197 aa)
  adenosine 5'-phosphosulfate + ATP = 3'-phosphoadenylyl sulfate + ADP + H(+)
- CysH, Phosphoadenylyl sulfate (PAPS) reductase (COG0175; EC 1.8.4.8): JRG66_RS01190 (WP_265163918.1, 301 aa), JRG66_RS04620 (WP_265164593.1, 209 aa), JRG66_RS12770 (WP_265163155.1, 229 aa)
  [thioredoxin]-disulfide + sulfite + adenosine 3',5'-bisphosphate + 2 H(+) = [thioredoxin]-dithiol + 3'-phosphoadenylyl sulfate
- CysI, Sulfite reductase beta subunit (hemoprotein) (COG0155; EC 1.8.1.2): JRG66_RS04615 (WP_265164592.1, 697 aa)
  hydrogen sulfide + 3 NADP(+) + 3 H2O = sulfite + 3 NADPH + 4 H(+)
- CysE, Serine acetyltransferase (COG1045; EC 2.3.1.30): JRG66_RS01135 (WP_265163905.1, 206 aa), JRG66_RS14055 (WP_265163394.1, 262 aa)
  L-serine + acetyl-CoA = O-acetyl-L-serine + CoA
- CysK, Cysteine synthase (COG0031; EC 2.5.1.47): JRG66_RS03905 (WP_265164429.1, 326 aa), JRG66_RS12120 (WP_265163028.1, 346 aa), JRG66_RS14060 (WP_265163395.1, 296 aa)
  O-acetyl-L-serine + hydrogen sulfide = L-cysteine + acetate
Not found in this genome: MET3 (COG2046), CysJ (COG0369)
